A KEGG organism pathway
Organism: Novilysobacter ciconiae (Prokaryotes > Bacteria > other Gammaproteobacteria > Novilysobacter)
Derived from the reference map by orthology, which does not show that the pathway is active here.
Only part of this genome's gene assignments is listed here.

Reactions
O-1-Alk-1-enyl-2-acyl-sn-glycero-3-phosphoethanolamine => 1-(1-Alkenyl)-sn-glycero-3-phosphoethanolamine. O-1-Alk-1-enyl-2-acyl-sn-glycero-3-phosphoethanolamine + H2O <=> 1-(1-Alkenyl)-sn-glycero-3-phosphoethanolamine + Carboxylate (R07379, EC 3.1.1.4). Catalysed by phospholipase A1/A2: INQ41_06065.
1-Radyl-2-acyl-sn-glycero-3-phosphocholine => 1-Organyl-2-lyso-sn-glycero-3-phosphocholine. 1-Radyl-2-acyl-sn-glycero-3-phosphocholine + H2O <=> 1-Organyl-2-lyso-sn-glycero-3-phosphocholine + Carboxylate (R07387, EC 3.1.1.4). Catalysed by phospholipase A1/A2: INQ41_06065.

The pathway described above: Ether lipid metabolism - Novilysobacter ciconiae
KEGG pathway lcic00565
Class: Metabolism > Lipid metabolism
